Purine nucleoside salvage in Mycobacterium haemophilum

Class: Purine metabolism. Proteins placed by automatic annotation (unreviewed entries).

Member: purine-nucleoside phosphorylase (EC 2.4.2.1). Genes: ABH38_02285 (A0A0I9UJF7)
  a purine 2'-deoxy-D-ribonucleoside + phosphate = a purine nucleobase + 2-deoxy-alpha-D-ribose 1-phosphate [RHEA:36431]
